Glycolysis in Petasospora fabianii

Class: Carbohydrate degradation. Proteins placed by automatic annotation (unreviewed entries).

Sub-pathway: D-glyceraldehyde 3-phosphate and glycerone phosphate from D-glucose
Step 1 of 4: hexokinase (EC 2.7.1.1). Genes: BON22_5013 (A0A1V2L015)
  a D-hexose + ATP = a D-hexose 6-phosphate + ADP + H(+) [RHEA:22740]
  D-fructose + ATP = D-fructose 6-phosphate + ADP + H(+) [RHEA:16125]
Step 2 of 4: glucose-6-phosphate isomerase (EC 5.3.1.9). Genes: pgi (BON22_3255, A0A061AZF6)
  alpha-D-glucose 6-phosphate = beta-D-fructose 6-phosphate [RHEA:11816]
Step 3 of 4: 6-phosphofructokinase (EC 2.7.1.11). Genes: BON22_4532 (A0A061ANW7), BON22_0834 (A0A1V2LE79)
  beta-D-fructose 6-phosphate + ATP = beta-D-fructose 1,6-bisphosphate + ADP + H(+) [RHEA:16109]
Step 4 of 4: fructose-bisphosphate aldolase (EC 4.1.2.13). Genes: BON22_3239 (A0A061B6W6)
  beta-D-fructose 1,6-bisphosphate = D-glyceraldehyde 3-phosphate + dihydroxyacetone phosphate [RHEA:14729]

Sub-pathway: D-glyceraldehyde 3-phosphate from glycerone phosphate
Step 1 of 1: triose-phosphate isomerase (EC 5.3.1.1). Genes: BON22_3269 (A0A1V2L7Z4)
  D-glyceraldehyde 3-phosphate = dihydroxyacetone phosphate [RHEA:18585]

Sub-pathway: pyruvate from D-glyceraldehyde 3-phosphate
Step 1 of 5: glyceraldehyde-3-phosphate dehydrogenase (phosphorylating) (EC 1.2.1.12); glyceraldehyde-3-phosphate dehydrogenase (NAD(P)(+)) (phosphorylating) (EC 1.2.1.59). Genes: BON22_5334 (A0A061B2A1), BON22_2017 (A0A061B8Q1)
  D-glyceraldehyde 3-phosphate + phosphate + NAD(+) = (2R)-3-phospho-glyceroyl phosphate + NADH + H(+) [RHEA:10300]
Step 3 of 5: phosphoglycerate mutase (2,3-diphosphoglycerate-dependent) (EC 5.4.2.11); phosphoglycerate mutase (2,3-diphosphoglycerate-independent) (EC 5.4.2.12). Genes: BON22_5289 (A0A061BDU6)
  (2R)-2-phosphoglycerate = (2R)-3-phosphoglycerate [RHEA:15901]
Step 4 of 5: phosphopyruvate hydratase (EC 4.2.1.11). Genes: BON22_4808 (A0A061B1C1)
  (2R)-2-phosphoglycerate = phosphoenolpyruvate + H2O [RHEA:10164]
Step 5 of 5: pyruvate kinase (EC 2.7.1.40). Genes: BON22_2986 (A0A061B0I0)
  pyruvate + ATP = phosphoenolpyruvate + ADP + H(+) [RHEA:18157]

Not placed at a step:
Other members. Genes: BON22_2247 (A0A061ATE1), BON22_1441 (A0A1V2LCX2)
